Receptor: CLEC14A
Organism: Ovis aries

Ligands in cell-cell communication lists:
1. MMRN2: listed by ConnectomeDB2025; inferred from the human pair; PMID 28671670